# Protein biosynthesis > organelle machinery > mitochondrial ribosome > large ribosomal subunit proteome > component mtRPL28

Organism: Pisum sativum
Source: MapMan bin assignment (PLAZA 5.0)

Genes assigned to this bin (1):
- Psat6g036480

Identifier: 17.7.1.1.25
Parent bin: Protein biosynthesis > organelle machinery > mitochondrial ribosome > large ribosomal subunit proteome
